Pathway: Inositol phosphate metabolism - Psychrobacillus sp. AK 1817
KEGG pathway psyh00562
Organism: Psychrobacillus sp. AK 1817 (Prokaryotes > Bacteria > Bacilli > Psychrobacillus)
Derived from the reference map by orthology, which does not show that the pathway is active here.
Class: Metabolism > Carbohydrate metabolism

Reactions
- 1D-myo-Inositol 3-phosphate => myo-Inositol. 1D-myo-Inositol 3-phosphate + H2O <=> myo-Inositol + Orthophosphate (R01187, EC 3.1.3.25). Catalysed by myo-inositol-1(or 4)-monophosphatase: D0S48_06225.
- Inositol 1-phosphate => myo-Inositol. Inositol 1-phosphate + H2O <=> myo-Inositol + Orthophosphate (R01185, EC 3.1.3.25). Catalysed by myo-inositol-1(or 4)-monophosphatase: D0S48_06225.
- Glycerone phosphate => D-Glyceraldehyde 3-phosphate. D-Glyceraldehyde 3-phosphate <=> Glycerone phosphate (R01015, EC 5.3.1.1). Catalysed by triosephosphate isomerase (TIM): D0S48_18150.
- myo-Inositol 4-phosphate => myo-Inositol. myo-Inositol 4-phosphate + H2O <=> myo-Inositol + Orthophosphate (R01186, EC 3.1.3.25). Catalysed by myo-inositol-1(or 4)-monophosphatase: D0S48_06225.
